Terpenoid backbone biosynthesis - Lonchura striata (white-rumped munia)
KEGG pathway lsr00900
Organism: Lonchura striata (white-rumped munia) (Eukaryotes > Animals > Birds > Passeriformes)
Genes are placed on KEGG's reference pathway by orthology. The organism may not use every step.
Class: Metabolism > Metabolism of terpenoids and polyketides

C5 isoprenoid biosynthesis, mevalonate pathway (module M00095, complete in this genome)
1. Acetyl-CoA <=> Acetoacetyl-CoA. 2 Acetyl-CoA <=> CoA + Acetoacetyl-CoA (R00238, EC 2.3.1.9). Catalysed by acetyl-CoA C-acetyltransferase: ACAT1 (110470033), ACAT2 (110476043).
2. Acetoacetyl-CoA + Acetyl-CoA => (S)-3-Hydroxy-3-methylglutaryl-CoA. (S)-3-Hydroxy-3-methylglutaryl-CoA + CoA <=> Acetyl-CoA + H2O + Acetoacetyl-CoA (R01978, EC 2.3.3.10). Catalysed by hydroxymethylglutaryl-CoA synthase: HMGCS2 (110478935), HMGCS1 (110483769).
3. (S)-3-Hydroxy-3-methylglutaryl-CoA => (R)-Mevalonate. (R)-Mevalonate + CoA + 2 NADP+ <=> (S)-3-Hydroxy-3-methylglutaryl-CoA + 2 NADPH + 2 H+ (R02082, EC 1.1.1.34). Catalysed by hydroxymethylglutaryl-CoA reductase (NADPH): HMGCR (110471283).
4. (R)-Mevalonate => (R)-5-Phosphomevalonate. ATP + (R)-Mevalonate <=> ADP + (R)-5-Phosphomevalonate (R02245, EC 2.7.1.36). Catalysed by mevalonate kinase: MVK (110478196).
5. (R)-5-Phosphomevalonate => (R)-5-Diphosphomevalonate. ATP + (R)-5-Phosphomevalonate <=> ADP + (R)-5-Diphosphomevalonate (R03245, EC 2.7.4.2). Catalysed by phosphomevalonate kinase: PMVK (110471588).
6. (R)-5-Diphosphomevalonate => Isopentenyl diphosphate. ATP + (R)-5-Diphosphomevalonate <=> ADP + Orthophosphate + Isopentenyl diphosphate + CO2 (R01121, EC 4.1.1.33). Catalysed by diphosphomevalonate decarboxylase: MVD (110468831).
7. Isopentenyl diphosphate <=> Dimethylallyl diphosphate (R01123, EC 5.3.3.2). Catalysed by isopentenyl-diphosphate Delta-isomerase: IDI1 (110469755).

C10-C20 isoprenoid biosynthesis, non-plant eukaryotes (module M00367, complete in this genome)
1. Dimethylallyl diphosphate + Isopentenyl diphosphate => Geranyl diphosphate. Dimethylallyl diphosphate + Isopentenyl diphosphate <=> Diphosphate + Geranyl diphosphate (R01658, EC 2.5.1.1). Catalysed by farnesyl diphosphate synthase: FDPS (110471484); geranylgeranyl diphosphate synthase, type III: GGPS1 (110468869).
2. Geranyl diphosphate + Isopentenyl diphosphate => trans,trans-Farnesyl diphosphate. Geranyl diphosphate + Isopentenyl diphosphate <=> Diphosphate + trans,trans-Farnesyl diphosphate (R02003, EC 2.5.1.10). Catalysed by farnesyl diphosphate synthase: FDPS; geranylgeranyl diphosphate synthase, type III: GGPS1.
3. trans,trans-Farnesyl diphosphate + Isopentenyl diphosphate => Geranylgeranyl diphosphate. trans,trans-Farnesyl diphosphate + Isopentenyl diphosphate <=> Diphosphate + Geranylgeranyl diphosphate (R02061, EC 2.5.1.29). Catalysed by geranylgeranyl diphosphate synthase, type III: GGPS1.

Further reactions
trans,trans-Farnesyl diphosphate => ditrans,polycis-Polyprenyl diphosphate. trans,trans-Farnesyl diphosphate + n Isopentenyl diphosphate <=> ditrans,polycis-Polyprenyl diphosphate + n Diphosphate (R05556, EC 2.5.1.87). Catalysed by ditrans,polycis-polyprenyl diphosphate synthase: DHDDS (110472863); dehydrodolichyl diphosphate syntase complex subunit NUS1: NUS1 (110476139).
trans,trans-Farnesyl diphosphate => all-trans-Decaprenyl diphosphate. trans,trans-Farnesyl diphosphate + 7 Isopentenyl diphosphate <=> all-trans-Decaprenyl diphosphate + 7 Diphosphate (R09249, EC 2.5.1.91). Catalysed by decaprenyl-diphosphate synthase subunit 1: PDSS1 (110471984), 110477310; decaprenyl-diphosphate synthase subunit 2: PDSS2 (110483714).
trans,trans-Farnesyl diphosphate => S-Farnesyl protein. trans,trans-Farnesyl diphosphate + Protein-cysteine <=> S-Farnesyl protein + Diphosphate (R09844, EC 2.5.1.58). Catalysed by protein farnesyltransferase subunit beta: FNTB (110485005); protein farnesyltransferase/geranylgeranyltransferase type-1 subunit alpha: FNTA (110472793).
S-Farnesyl protein => Protein C-terminal S-farnesyl-L-cysteine. S-Farnesyl protein + H2O <=> Protein C-terminal S-farnesyl-L-cysteine + Peptide (R09845, EC 3.4.24.84). Catalysed by STE24 endopeptidase: ZMPSTE24 (110484296); intramembrane prenyl-peptidase: RCE1 (110478831).
Protein C-terminal S-farnesyl-L-cysteine => Protein C-terminal S-farnesyl-L-cysteine methyl ester. S-Adenosyl-L-methionine + Protein C-terminal S-farnesyl-L-cysteine <=> S-Adenosyl-L-homocysteine + Protein C-terminal S-farnesyl-L-cysteine methyl ester (R04496, EC 2.1.1.100). Catalysed by protein-S-isoprenylcysteine O-methyltransferase: ICMT (110472535).
Farnesylcysteine => 2-trans,6-trans-Farnesal. Farnesylcysteine + Oxygen + H2O <=> 2-trans,6-trans-Farnesal + L-Cysteine + Hydrogen peroxide (R09562, EC 1.8.3.5, 1.8.3.6). Catalysed by prenylcysteine oxidase / farnesylcysteine lyase: PCYOX1L (110471469), PCYOX1 (110478629).

Modules complete in this genome
C10-C20 isoprenoid biosynthesis, non-plant eukaryotes (M00367)
C5 isoprenoid biosynthesis, mevalonate pathway (M00095)
